One subsystem of AGORA2 Pseudomonas otitidis LNU E 001, a genome-scale metabolic model of Pseudomonas otitidis LNU E 001, version 2.01: 3 reactions and 2 genes.
Reactions are grouped by the subsystem they have in other AGORA2 strains.

reaction | equation | compartment | EC | gene rule | PMID
Dimethylallyltranstransferase | Dimethylallyl diphosphate + Isopentenyl diphosphate -> Geranyl diphosphate + Diphosphate | cytoplasm | 2.5.1.1 | unknown gene and CR65_RS0126735 and unknown genes | -
Geranyltranstransferase | Geranyl diphosphate + Isopentenyl diphosphate -> Farnesyl diphosphate + Diphosphate | cytoplasm | 2.5.1.10 | unknown genes and CR65_RS0126735 | -
Farnesyltranstransferase (Trans, Trans, Cis-Geranylgeranyl Diphosphate-Generating) | Farnesyl diphosphate + Isopentenyl diphosphate -> Diphosphate + trans,trans,cis-Geranylgeranyl diphosphate | cytoplasm | 2.5.1.- | CR65_RS0120340 | -

Genes: CR65_RS0126735, CR65_RS0120340

Subsystem: Cholesterol metabolism